Organism: Utricularia gibba
Source: MapMan bin assignment (PLAZA 5.0)

Genes assigned to this bin (5):
unitig_37.g11977, unitig_92.g28261, unitig_744.g24433, unitig_736.g22454, unitig_899.g14882

MapMan bin: Carbohydrate metabolism > plastidial glycolysis > pyruvate kinase
Identifier: 3.12.8
Parent bin: Carbohydrate metabolism > plastidial glycolysis
